# ncam1
Organism: Xenopus tropicalis

Ligands in cell-cell communication lists:
- agrn: listed by ConnectomeDB2025; inferred from the human pair; PMID 8807193
- artn: listed by ConnectomeDB2025; inferred from the human pair; PMID 30853893
- cntn1: listed by ConnectomeDB2025; inferred from the human pair; PMID 12139915
- cntn2: listed by ConnectomeDB2025; inferred from the human pair; PMID 12139915
- gdnf: listed by ConnectomeDB2025; inferred from the human pair; PMID 12837245
- ncam1: listed by ConnectomeDB2025; inferred from the human pair; PMID 15118102, 16510522
- ncan: listed by ConnectomeDB2025; inferred from the human pair; PMID 29670169, 7513709
- prnp: listed by ConnectomeDB2025; inferred from the human pair; PMID 11743735
- robo3: listed by ConnectomeDB2025; inferred from the human pair; PMID 16226035